(R)-mevalonate degradation in Limosilactobacillus rudii

Class: Metabolic intermediate metabolism. Proteins placed by automatic annotation (unreviewed entries).

Sub-pathway: (S)-3-hydroxy-3-methylglutaryl-CoA from (R)-mevalonate
Step 1 of 1: hydroxymethylglutaryl-CoA reductase (EC 1.1.1.88). Genes: H5S09_10170 (A0A7W3UNG9)
  (R)-mevalonate + 2 NAD(+) + CoA = (3S)-3-hydroxy-3-methylglutaryl-CoA + 2 NADH + 2 H(+) [RHEA:14833]
